Organism: Brachyspira hyodysenteriae ATCC 27164. Proteins placed by automatic annotation (unreviewed entries).

Sub-pathway: indole and pyruvate from L-tryptophan
Step 1 of 1: tryptophanase (EC 4.1.99.1). Genes: tnaA (BHYOB78_06540, A0A3B6W4N3)
  L-tryptophan + H2O = indole + pyruvate + NH4(+) [RHEA:19553]

Pathway: L-tryptophan degradation via pyruvate pathway (amino-acid degradation) in Brachyspira hyodysenteriae ATCC 27164.
